Organism: Bifidobacterium tissieri. Proteins placed by automatic annotation (unreviewed entries).

Member: tRNA-guanosine(34) preQ1 transglycosylase (EC 2.4.2.29). Genes: tgt (BTIS_1483, A0A261FE09)
  7-aminomethyl-7-carbaguanine + guanosine(34) in tRNA = 7-aminomethyl-7-carbaguanosine(34) in tRNA + guanine [RHEA:24104]

Pathway: tRNA-queuosine biosynthesis (trna modification) in Bifidobacterium tissieri.
